2607663.3 (emmamglass/ProbioticsAndWomensHealth): Naphthalene degradation
Organism: Yersinia canariae
3 reactions and 9 genes.
The model file names no subsystems; reactions are grouped by the subsystem or pathway that their identifiers have in BiGG, VMH, KEGG or MetaCyc, so a group may be only a fragment of its pathway.
Gene identifiers with a prefix, such as yca:F0T03_14490, appear to be sequence matches in KEGG and can belong to other species.

1. Alcohol:Nad+ Oxidoreductase (rxn31891_c), EC 1.1.1.1
   (2-Naphthyl)methanol + NAD ⇌ 2-Naphthaldehyde + NADH + H+  (cytosol)
   Genes: yca:F0T03_14490 or yca:F0T03_11420 or ban:BA_3566 or ncl:C5F47_08205 or reh:H16_B1699 or snz:DC008_01095 or paj:PAJ_1939 or trb:HB776_05105

2. 1-Hydroxymethylnaphthalene:Nad+ Oxidoreductase (rxn04726_c), EC 1.1.1.1
   1-Naphthalenemethanol + NAD ⇌ 1-Naphthaldehyde + NADH + H+  (cytosol)
   Genes: yca:F0T03_14490 or yca:F0T03_11420 or ban:BA_3566 or ncl:C5F47_08205 or reh:H16_B1699 or snz:DC008_01095 or paj:PAJ_1939 or trb:HB776_05105

3. 2-hydroxy-2H-chromene-2-carboxylate-(3E)-4-(2-hydroxyphenyl)-2-oxobut-3-enoate isomerase (rxn32002_c), EC 5.3.99.-, 5.99.1.4
   trans-O-Hydroxybenzylidenepyruvate → 2-Hydroxychromene-2-carboxylate  (cytosol)
   Genes: ery:CP97_14145

Genes: yca:F0T03_14490, yca:F0T03_11420, ban:BA_3566, ncl:C5F47_08205, reh:H16_B1699, snz:DC008_01095, paj:PAJ_1939, trb:HB776_05105, ery:CP97_14145